7,8-dihydroneopterin triphosphate biosynthesis in Echidnella lutea

Class: Cofactor biosynthesis. Proteins placed by automatic annotation (unreviewed entries).

Sub-pathway: 7,8-dihydroneopterin triphosphate from GTP
Step 1 of 1: GTP cyclohydrolase I (EC 3.5.4.16). Genes: folE (SAMN05421640_3028, A0A239L7L9)
  GTP + H2O = 7,8-dihydroneopterin 3'-triphosphate + formate + H(+) [RHEA:17473]
